GMP biosynthesis in Vibrio inusitatus NBRC 102082

Class: Purine metabolism. Proteins placed by automatic annotation (unreviewed entries).

Sub-pathway: GMP from XMP (L-Gln route)
Step 1 of 1: GMP synthase (glutamine-hydrolyzing) (EC 6.3.5.2). Genes: guaA (VIN01S_00350, A0A4Y3HQQ2)
  XMP + L-glutamine + ATP + H2O = GMP + L-glutamate + AMP + diphosphate + 2 H(+) [RHEA:11680]
